EMBL GEMs Porphyrobacter cryptus DSM 12079: Transport
Organism: Porphyrobacter cryptus DSM 12079
48 reactions and 20 genes.
The model file names no subsystems; reactions are grouped by the subsystem or pathway that their identifiers have in BiGG, VMH, KEGG or MetaCyc, so a group may be only a fragment of its pathway.

reaction | equation | compartment | EC | gene rule | PMID
2PGLYCt6: 2 Phosphoglycolate transport inout via proton symport | H+ [extracellular space] + 2-Phosphoglycolate [extracellular space] <=> 2-Phosphoglycolate [cytosol] + H+ [cytosol] | several | - | - | -
ACTNabc: Acetoin transport via ABC system | ATP [cytosol] + H2O [cytosol] + R Acetoin [extracellular space] => ADP [cytosol] + H+ [cytosol] + Phosphate [cytosol] + R Acetoin [cytosol] | several | - | - | -
ARBt2r: L-arabinose transport via proton symport | L-Arabinose [extracellular space] + H+ [extracellular space] <=> L-Arabinose [cytosol] + H+ [cytosol] | several | - | - | -
ASPt2r: L aspartate reversible transport via proton symport | L-Aspartate [extracellular space] + H+ [extracellular space] <=> L-Aspartate [cytosol] + H+ [cytosol] | several | - | WP_084625132.1 | -
CD2abc1: Cadmium transport out via ABC system | ATP [cytosol] + Cadmium [cytosol] + H2O [cytosol] => ADP [cytosol] + H+ [cytosol] + Phosphate [cytosol] + Cadmium [extracellular space] | several | 3.6.3.46 | WP_051221146.1 | -
CD2t4: Cadminum transport out via antiport | Cadmium [cytosol] + H+ [extracellular space] + Potassium [extracellular space] => H+ [cytosol] + Potassium [cytosol] + Cadmium [extracellular space] | several | - | WP_051221236.1 | -
CEL6abc: Oligo-cellulose (6) transport via ABC system | ATP [cytosol] + H2O [cytosol] + Cellulose (n=6 repeating units) [extracellular space] => ADP [cytosol] + H+ [cytosol] + Phosphate [cytosol] + Cellulose (n=6 repeating units) [cytosol] | several | - | - | -
CITt11: Citrate transport in via Mn complex | Citrate [extracellular space] + H+ [extracellular space] + Mn2+ [extracellular space] => Citrate [cytosol] + H+ [cytosol] + Mn2+ [cytosol] | several | - | - | -
CITt12: Citrate transport in via Ni complex | Citrate [extracellular space] + H+ [extracellular space] + Nickel [extracellular space] => Citrate [cytosol] + H+ [cytosol] + Nickel [cytosol] | several | - | - | -
CITt13: Citrate transport in via Co complex | Citrate [extracellular space] + Co2+ [extracellular space] + H+ [extracellular space] => Citrate [cytosol] + Co2+ [cytosol] + H+ [cytosol] | several | - | - | -
CYSTabc: L cystine transport via ABC system | ATP [cytosol] + H2O [cytosol] + L-Cystathionine [extracellular space] => ADP [cytosol] + L-Cystathionine [cytosol] + H+ [cytosol] + Phosphate [cytosol] | several | - | - | -
CYTDt2: Cytidine transport in via proton symport | Cytidine [extracellular space] + H+ [extracellular space] => Cytidine [cytosol] + H+ [cytosol] | several | - | WP_084625157.1 | -
DACTt3: Diacetyl transport out via proton antiport | H+ [extracellular space] + Diacetyl [cytosol] => H+ [cytosol] + Diacetyl [extracellular space] | several | - | - | -
DEXTRINt2: Dextrin transport in via proton symport | H+ [extracellular space] + Dextrin [extracellular space] => H+ [cytosol] + Dextrin [cytosol] | several | - | - | -
FE2abc: Iron (II) transport via ABC system | ATP [cytosol] + H2O [cytosol] + Fe2+ [extracellular space] => ADP [cytosol] + Fe2+ [cytosol] + H+ [cytosol] + Phosphate [cytosol] | several | - | WP_027442877.1 | -
FOLt: Folate transport via proton simport | H+ [extracellular space] + Folate [extracellular space] <=> H+ [cytosol] + Folate [cytosol] | several | - | - | -
FRUpts: D-fructose transport via PEP:Pyr PTS | Phosphoenolpyruvate [cytosol] + D-Fructose [extracellular space] => D-Fructose 1-phosphate [cytosol] + Pyruvate [cytosol] | several | - | WP_027443265.1 | -
FRUt3: D-fructose transport in via proton symport (periplasm) | D-Fructose [periplasm] + H+ [periplasm] => D-Fructose [cytosol] + H+ [cytosol] | several | - | WP_027444139.1 | -
FUMt2r: Fumarate reversible transport via symport | Fumarate [extracellular space] + H+ [extracellular space] <=> Fumarate [cytosol] + H+ [cytosol] | several | - | WP_036857760.1 | -
GALt2: D galactose transport in via proton symport | D-Galactose [extracellular space] + H+ [extracellular space] => D-Galactose [cytosol] + H+ [cytosol] | several | - | WP_027444295.1 | -
GLCNt2r: D-gluconate transport via proton symport, reversible | D-Gluconate [extracellular space] + H+ [extracellular space] <=> D-Gluconate [cytosol] + H+ [cytosol] | several | - | - | -
GLUCAN2abc: Glucan transport via ATP transporter | ATP [cytosol] + H2O [cytosol] + Beta-1,3/1,4-glucan (Barley, n=6, Glc beta1->3,4 Glc) [extracellular space] => ADP [cytosol] + H+ [cytosol] + Phosphate [cytosol] + Beta-1,3/1,4-glucan (Barley, n=6, Glc beta1->3,4 Glc) [cytosol] | several | - | - | -
GLUCANabc: Glucan transport via ATP transporter | ATP [cytosol] + H2O [cytosol] + Beta-1,3/1,4-glucan (Barley, n=4, Glc beta1->3,4 Glc) [extracellular space] => ADP [cytosol] + H+ [cytosol] + Phosphate [cytosol] + Beta-1,3/1,4-glucan (Barley, n=4, Glc beta1->3,4 Glc) [cytosol] | several | - | - | -
GLUt2r: L glutamate transport via proton symport  reversible | L-Glutamate [extracellular space] + H+ [extracellular space] <=> L-Glutamate [cytosol] + H+ [cytosol] | several | - | WP_036857760.1 or WP_084625132.1 | -
GLUt4: Na+/glutamate symport | L-Glutamate [extracellular space] + Sodium [extracellular space] => L-Glutamate [cytosol] + Sodium [cytosol] | several | - | WP_036857760.1 | -
GLYBt2r: Glycine betaine transport via proton symport, reversible | Glycine betaine [extracellular space] + H+ [extracellular space] <=> Glycine betaine [cytosol] + H+ [cytosol] | several | - | - | -
HDCAt2pp: Hexadecanoate transport via proton symport | H+ [periplasm] + Hexadecanoate (n-C16:0) [periplasm] => H+ [cytosol] + Hexadecanoate (n-C16:0) [cytosol] | several | - | WP_036857116.1 | -
INSTt2: Inositol transport in via proton symport | H+ [extracellular space] + Myo-Inositol [extracellular space] <=> H+ [cytosol] + Myo-Inositol [cytosol] | several | - | - | -
LMN2abc: Laminoribiose transport via ABC-transporter | ATP [cytosol] + H2O [cytosol] + Laminaribiose [extracellular space] => ADP [cytosol] + H+ [cytosol] + Phosphate [cytosol] + Laminaribiose [cytosol] | several | - | - | -
MALt2r: L malate reversible transport via proton symport | H+ [extracellular space] + L-Malate [extracellular space] <=> H+ [cytosol] + L-Malate [cytosol] | several | - | WP_036857760.1 | -
MGt5: Magnesium transport in/out via permease (no H+) | Magnesium [extracellular space] => Magnesium [cytosol] | several | - | WP_027442607.1 or WP_027442992.1 | -
OCDCAt2pp: Octadecanoate transport via proton symport | H+ [periplasm] + Octadecanoate (n-C18:0) [periplasm] => H+ [cytosol] + Octadecanoate (n-C18:0) [cytosol] | several | - | WP_051221030.1 | -
OCDCEAt2pp: Octadecenoate transport via proton symport | H+ [periplasm] + Octadecenoate (n-C18:1) [periplasm] => H+ [cytosol] + Octadecenoate (n-C18:1) [cytosol] | several | - | WP_051221030.1 | -
PIabc: Phosphate transport via ABC system | ATP [cytosol] + H2O [cytosol] + Phosphate [extracellular space] => ADP [cytosol] + H+ [cytosol] + 2 Phosphate [cytosol] | several | 3.6.3.27 | WP_036857009.1 | -
RNAMtex: Nicotinamide riboside transport into periplasm | N Ribosylnicotinamide C11H15N2O5 [extracellular space] => N Ribosylnicotinamide C11H15N2O5 [periplasm] | several | - | - | -
RNAMtpp: Nicotinamide riboside transport | N Ribosylnicotinamide C11H15N2O5 [periplasm] => N Ribosylnicotinamide C11H15N2O5 [cytosol] | several | - | WP_027443757.1 | -
SO4t2: Sulfate transport in via proton symport | H+ [extracellular space] + Sulfate [extracellular space] => H+ [cytosol] + Sulfate [cytosol] | several | - | WP_027443236.1 or WP_027443622.1 | -
St: Sulfur diffusion | Sulfur [extracellular space] <=> Sulfur [cytosol] | several | - | none (spontaneous) | -
THMDt2: Thymidine transport in via proton symport | H+ [extracellular space] + Thymidine [extracellular space] => H+ [cytosol] + Thymidine [cytosol] | several | - | WP_084625157.1 | -
TREpts: Trehalose transport via PEP:Pyr PTS | Phosphoenolpyruvate [cytosol] + Trehalose [extracellular space] => Pyruvate [cytosol] + Alpha,alpha'-Trehalose 6-phosphate [cytosol] | several | 2.7.1.69 | - | -
VALt2r: L valine reversible transport via proton symport | H+ [extracellular space] + L-Valine [extracellular space] <=> H+ [cytosol] + L-Valine [cytosol] | several | - | - | -
XYL3abc: Xylotriose ABC transport | ATP [cytosol] + H2O [cytosol] + Xylotriose [extracellular space] => ADP [cytosol] + H+ [cytosol] + Phosphate [cytosol] + Xylotriose [cytosol] | several | - | - | -
XYLANabc: Oligo-xylan ABC transport | ATP [cytosol] + H2O [cytosol] + Xylan (4 backbone units, 1 glcur side chain) [extracellular space] => ADP [cytosol] + H+ [cytosol] + Phosphate [cytosol] + Xylan (4 backbone units, 1 glcur side chain) [cytosol] | several | - | - | -
XYLBabc: Xylobiose ABC transport | ATP [cytosol] + H2O [cytosol] + Xylobiose [extracellular space] => ADP [cytosol] + H+ [cytosol] + Phosphate [cytosol] + Xylobiose [cytosol] | several | - | - | -
CITt15: Citrate transport in via Zn complex | Citrate [extracellular space] + H+ [extracellular space] + Zinc [extracellular space] => Citrate [cytosol] + H+ [cytosol] + Zinc [cytosol] | several | - | - | -
ZN2t4: Zinc transport out via antiport | Zinc [cytosol] + H+ [extracellular space] + Potassium [extracellular space] => H+ [cytosol] + Potassium [cytosol] + Zinc [extracellular space] | several | - | WP_051221236.1 | -
Cuabc: Copper transport via ABC system | ATP [cytosol] + H2O [cytosol] + Cu2+ [extracellular space] => ADP [cytosol] + Cu2+ [cytosol] + H+ [cytosol] + Phosphate [cytosol] | several | 3.6.3.4 | WP_027444273.1 | -
Cut1: Copper export via ATPase | ATP [cytosol] + Cu2+ [cytosol] + H2O [cytosol] => ADP [cytosol] + H+ [cytosol] + Phosphate [cytosol] + Cu2+ [extracellular space] | several | 3.6.3.4 | WP_027443889.1 or WP_027444273.1 or WP_084625174.1 | -